Cytoskeleton organisation > microtubular network > Kinesin microtubule-based motor protein activities > motor protein (Kinesin-14)
Physcomitrium patens, MapMan bin assignment (MapMan store resource 542)

Identifier: 20.1.3.12
Parent bin: Cytoskeleton organisation > microtubular network > Kinesin microtubule-based motor protein activities

Genes assigned to this bin (16):
- pp3c15_3730v3.1
- pp3c24_19380v3.1
- pp3c7_11530v3.1
- pp3c2_9150v3.1
- pp3c3_10921v3.1
- pp3c11_5890v3.1
- pp3c10_8460v3.1
- pp3c24_13720v3.1
- pp3c17_21780v3.1
- pp3c3_10920v3.1
- pp3c14_19550v3.1
- pp3c9_4530v3.1
- pp3c20_5990v3.1
- pp3c11_17850v3.1
- pp3c4_24010v3.1
- pp3c2_29920v3.1
